Pathway: One carbon pool by folate - Aquabacterium olei
KEGG pathway aon00670
Organism: Aquabacterium olei (Prokaryotes > Bacteria > Betaproteobacteria > Aquabacterium)
Projected from a reference pathway through KEGG orthologs, so not all of it need apply to this organism.
Class: Metabolism > Metabolism of cofactors and vitamins

C1-unit interconversion, prokaryotes (module M00140, partly present):
(1) Tetrahydrofolate <=> 5,10-Methylenetetrahydrofolate. 5,10-Methylenetetrahydrofolate + Glycine + H2O <=> Tetrahydrofolate + L-Serine (R00945, EC 2.1.2.1). Catalysed by glycine hydroxymethyltransferase: glyA (DEH84_03220).
(2) 5,10-Methylenetetrahydrofolate <=> 5,10-Methenyltetrahydrofolate. 5,10-Methylenetetrahydrofolate + NADP+ <=> 5,10-Methenyltetrahydrofolate + NADPH (R01220, EC 1.5.1.5). Catalysed by methylenetetrahydrofolate dehydrogenase (NADP+) / methenyltetrahydrofolate cyclohydrolase: DEH84_09045.
(3) 5,10-Methenyltetrahydrofolate <=> 10-Formyltetrahydrofolate. 5,10-Methenyltetrahydrofolate + H2O <=> 10-Formyltetrahydrofolate + H+ (R01655, EC 3.5.4.9). Catalysed by methylenetetrahydrofolate dehydrogenase (NADP+) / methenyltetrahydrofolate cyclohydrolase: DEH84_09045.
(4) 10-Formyltetrahydrofolate <=> Tetrahydrofolate. Reaction R00943. No gene is listed for this step.

Further reactions:
  5-Methyltetrahydrofolate <=> Tetrahydrofolate. 5-Methyltetrahydrofolate + L-Homocysteine <=> Tetrahydrofolate + L-Methionine (R00946, EC 2.1.1.13). Catalysed by 5-methyltetrahydrofolate--homocysteine methyltransferase: DEH84_02340, DEH84_16580.
  Tetrahydrofolate <=> 5,10-Methylenetetrahydrofolate. [Protein]-S8-aminomethyldihydrolipoyllysine + Tetrahydrofolate <=> Dihydrolipoylprotein + 5,10-Methylenetetrahydrofolate + Ammonia (R04125, EC 2.1.2.10). Catalysed by glycine cleavage system T protein (aminomethyltransferase): DEH84_07890, DEH84_17390, DEH84_17430.
  5,10-Methylenetetrahydrofolate <=> Dihydrofolate. dUMP + 5,10-Methylenetetrahydrofolate <=> Dihydrofolate + dTMP (R02101, EC 2.1.1.45). Catalysed by thymidylate synthase: DEH84_10675.
  Dihydrofolate <=> Tetrahydrofolate. Tetrahydrofolate + NAD+ <=> Dihydrofolate + NADH + H+ (R00936, EC 1.5.1.3). Catalysed by dihydrofolate reductase: DEH84_10680.
  Dihydrofolate <=> Tetrahydrofolate. Tetrahydrofolate + NADP+ <=> Dihydrofolate + NADPH + H+ (R00939, EC 1.5.1.3). Catalysed by dihydrofolate reductase: DEH84_10680.
  5,10-Methylenetetrahydrofolate => 5-Methyltetrahydrofolate. 5-Methyltetrahydrofolate + NAD+ <=> 5,10-Methylenetetrahydrofolate + NADH + H+ (R07168, EC 1.5.1.54). Catalysed by methylenetetrahydrofolate reductase (NADH): metF (DEH84_17100).
  5,10-Methenyltetrahydrofolate => Folinic acid. Folinic acid <=> 5,10-Methenyltetrahydrofolate + H2O (R02300, EC 2.1.2.10). Catalysed by glycine cleavage system T protein (aminomethyltransferase): DEH84_07890, DEH84_17390, DEH84_17430.
  Folinic acid => 5,10-Methenyltetrahydrofolate. ATP + Folinic acid + H+ <=> ADP + Orthophosphate + 5,10-Methenyltetrahydrofolate (R02301, EC 6.3.3.2). Catalysed by 5-formyltetrahydrofolate cyclo-ligase: DEH84_17085.
  5,10-Methenyltetrahydrofolate => Tetrahydrofolate. 5'-Phosphoribosylglycinamide + 5,10-Methenyltetrahydrofolate + H2O <=> 5'-Phosphoribosyl-N-formylglycinamide + Tetrahydrofolate (R04326, EC 2.1.2.2). Catalysed by phosphoribosylglycinamide formyltransferase 1: DEH84_04065.
  10-Formyltetrahydrofolate => Tetrahydrofolate. 10-Formyltetrahydrofolate + H2O <=> Formate + Tetrahydrofolate (R00944, EC 3.5.1.10). Catalysed by formyltetrahydrofolate deformylase: purU (DEH84_17425), purU (DEH84_15005).
  10-Formyltetrahydrofolate => Tetrahydrofolate. L-Methionyl-tRNA + 10-Formyltetrahydrofolate <=> Tetrahydrofolate + N-Formylmethionyl-tRNA (R03940, EC 2.1.2.9). Catalysed by methionyl-tRNA formyltransferase: DEH84_01610.
  10-Formyltetrahydrofolate <=> Tetrahydrofolate. 10-Formyltetrahydrofolate + 5'-Phosphoribosylglycinamide <=> Tetrahydrofolate + 5'-Phosphoribosyl-N-formylglycinamide (R04325, EC 2.1.2.2). Catalysed by phosphoribosylglycinamide formyltransferase 1: DEH84_04065.
  10-Formyltetrahydrofolate <=> Tetrahydrofolate. 10-Formyltetrahydrofolate + 1-(5'-Phosphoribosyl)-5-amino-4-imidazolecarboxamide <=> Tetrahydrofolate + 1-(5'-Phosphoribosyl)-5-formamido-4-imidazolecarboxamide (R04560, EC 2.1.2.3). Catalysed by phosphoribosylaminoimidazolecarboxamide formyltransferase / IMP cyclohydrolase: purH (DEH84_01870).
  Folate => Tetrahydrofolate. Tetrahydrofolate + 2 NAD+ <=> Folate + 2 NADH + 2 H+ (R00937, EC 1.5.1.3). Catalysed by dihydrofolate reductase: DEH84_10680.
  Folate => Tetrahydrofolate. Tetrahydrofolate + 2 NADP+ <=> Folate + 2 NADPH + 2 H+ (R00940, EC 1.5.1.3). Catalysed by dihydrofolate reductase: DEH84_10680.
  Folate <=> Dihydrofolate. Dihydrofolate + NAD+ <=> Folate + NADH + H+ (R02235, EC 1.5.1.3). Catalysed by dihydrofolate reductase: DEH84_10680.
  Folate <=> Dihydrofolate. Dihydrofolate + NADP+ <=> Folate + NADPH + H+ (R02236, EC 1.5.1.3). Catalysed by dihydrofolate reductase: DEH84_10680.

Modules complete in this genome:
  Tetrahydrofolate biosynthesis, GTP => THF (M00126)
  Glycine cleavage system (M00621)
